Organism: Erithacus rubecula. Proteins placed by automatic annotation (unreviewed entries).

Sub-pathway: D-glyceraldehyde 3-phosphate and acetaldehyde from 2-deoxy-alpha-D-ribose 1-phosphate
Step 2 of 2: deoxyribose-phosphate aldolase (EC 4.1.2.4). Genes: Dera (ERIRUB_R01122, A0A7K7GZV4)
  2-deoxy-D-ribose 5-phosphate = D-glyceraldehyde 3-phosphate + acetaldehyde [RHEA:12821]

Pathway: 2-deoxy-D-ribose 1-phosphate degradation (carbohydrate degradation) in Erithacus rubecula.
